Isoleucine, leucine, valine biosynthesis in Egibacter rhizosphaerae EGI 80759

Genome GCF_004322855.1 (Actinomycetota); 10 of 11 orthologous groups present.

- IlvA, Threonine deaminase (COG1171; EC 4.3.1.19): ER308_RS13670 (WP_205745616.1, 333 aa), ER308_RS17200 (WP_205745695.1, 403 aa)
- IlvB, Acetolactate synthase large subunit (COG0028; EC 2.2.1.6): ER308_RS01645 (WP_131153398.1, 593 aa), ER308_RS01810 (WP_131153424.1, 549 aa), ER308_RS03005 (WP_131153630.1, 545 aa), ER308_RS10240 (WP_131154897.1, 551 aa), ER308_RS14000 (WP_131155558.1, 539 aa), ER308_RS15345 (WP_131155799.1, 553 aa), ER308_RS18925 (WP_131156429.1, 567 aa)
- IlvH, Acetolactate synthase small subunit (COG0440; EC 2.2.1.6): ER308_RS05400 (WP_131154032.1, 174 aa)
- IlvC, Ketol-acid reductoisomerase (COG0059; EC 1.1.1.86): ER308_RS05395 (WP_131154031.1, 334 aa)
- IlvD, Dihydroxyacid dehydratase (COG0129; EC 4.2.1.9): ER308_RS01350 (WP_240731903.1, 595 aa), ER308_RS02565 (WP_131153554.1, 571 aa), ER308_RS16380 (WP_205745671.1, 557 aa)
- LeuA, Isopropylmalate synthase (COG0119; EC 2.3.3.13): ER308_RS02425 (WP_131153532.1, 340 aa), ER308_RS05245 (WP_131154004.1, 554 aa), ER308_RS05345 (WP_131154023.1, 540 aa), ER308_RS13115 (WP_131155410.1, 406 aa), ER308_RS15240 (WP_131155778.1, 370 aa)
- LeuC, 3-isopropylmalate dehydratase large subunit (COG0065; EC 4.2.1.33): ER308_RS05335 (WP_131154021.1, 479 aa)
- LeuD, 3-isopropylmalate dehydratase small subunit (COG0066; EC 4.2.1.33): ER308_RS05330 (WP_131154020.1, 198 aa)
- IlvE, Branched-chain amino acid aminotransferase (COG0115; EC 2.6.1.42): ER308_RS05255 (WP_131154006.1, 307 aa), ER308_RS07555 (WP_131154418.1, 281 aa), ER308_RS09535 (WP_205745989.1, 342 aa), ER308_RS11245 (WP_131155077.1, 313 aa)
- AspB, Alanine aminotransferase (COG0436; EC 2.6.1.2): ER308_RS00830 (WP_240731901.1, 391 aa), ER308_RS13215 (WP_205745607.1, 394 aa), ER308_RS20015 (WP_131156617.1, 403 aa), ER308_RS20080 (WP_131156628.1, 383 aa)
Not found in this genome: TyrB (COG1448)
